Pathway: Galactose metabolism - Halobacterium sp. DL1
KEGG pathway hdl00052
Organism: Halobacterium sp. DL1 (Prokaryotes > Archaea > Methanobacteriota > Halobacterium)
Derived from the reference map by orthology, which does not show that the pathway is active here.
Class: Metabolism > Carbohydrate metabolism

Reactions:
  UDP-alpha-D-galactose <=> UDP-glucose. UDP-glucose <=> UDP-alpha-D-galactose (R00291, EC 5.1.3.2). Catalysed by UDP-glucose 4-epimerase: HALDL1_08170, HALDL1_08620.
  alpha-D-Glucose <=> alpha-D-Glucose 6-phosphate. ATP + alpha-D-Glucose <=> ADP + alpha-D-Glucose 6-phosphate (R01786, EC 2.7.1.2). Catalysed by glucokinase: HALDL1_08280.
  D-Glucose 1-phosphate <=> alpha-D-Glucose 6-phosphate (R00959, EC 5.4.2.2). Catalysed by phosphomannomutase / phosphoglucomutase: HALDL1_16105.

Compounds on the reference map, across all species:
UDP-glucose; D-Glucose; UDP-alpha-D-galactose; D-Fructose 6-phosphate; Sucrose; D-Fructose; D-Glucose 1-phosphate; Glycerone phosphate; Glycerol; D-Glyceraldehyde 3-phosphate; D-Galactose; myo-Inositol; D-Mannose; Lactose; alpha-D-Glucose; alpha-D-Galactose 1-phosphate; Raffinose; D-Glyceraldehyde; alpha-D-Glucose 6-phosphate; D-Sorbitol; D-Tagatose; D-Galactonate; alpha-D-Galactose; D-Tagatose 6-phosphate; D-Galactose 6-phosphate; N-Acetyl-D-galactosamine; 2-Dehydro-3-deoxy-D-galactonate; alpha-D-Galactosyl-(1->3)-1D-myo-inositol; 2-Dehydro-3-deoxy-6-phospho-D-galactonate; Stachyose; Galactitol; D-Galactosamine; D-Galactono-1,5-lactone; D-Galactono-1,4-lactone; UDP-alpha-D-galactofuranose; D-Tagatose 1,6-bisphosphate; Lactose 6'-phosphate; Melibiitol; Epimelibiose; 3-beta-D-Galactosyl-sn-glycerol; Melibiose; D-Gal alpha 1->6D-Gal alpha 1->6D-Glucose; Galactan; Galactitol 1-phosphate; N-Acetyl-D-galactosamine 6-phosphate; D-Galactosamine 6-phosphate

Related pathways:
  Glycolysis / Gluconeogenesis; Pentose phosphate pathway; Pentose and glucuronate interconversions; Fructose and mannose metabolism; Amino sugar and nucleotide sugar metabolism
